Alternate Carbon Metabolism in Actinomadura hibisca NBRC 15177
Subsystem of EMBL GEMs Actinomadura hibisca NBRC 15177, a genome-scale metabolic model of Actinomadura hibisca NBRC 15177. It holds 120 reactions and 120 genes.
The model file names no subsystems; reactions are grouped by the subsystem or pathway that their identifiers have in BiGG, VMH, KEGG or MetaCyc, so a group may be only a fragment of its pathway.

1. S-Propane-1,2-diol facilitated transport
   (S)-Propane-1,2-diol [extracellular space] <=> (S)-Propane-1,2-diol [cytosol]
   Genes: WP_067471767.1

2. Lacaldehyde reductase (S-propane-1,2-diol forming), EC 1.1.1.77
   H+ + L-Lactaldehyde + Nicotinamide adenine dinucleotide - reduced <=> (S)-Propane-1,2-diol + Nicotinamide adenine dinucleotide  (cytosol)
   Genes: WP_067480577.1

3. 2hh24dd hydratase
   H2O + 2-Hydroxyhepta-2-4-dienedioate => 2,4-Dihydroxyhept-2-enedioate  (cytosol)
   Genes: WP_067475334.1 or WP_067482983.1

4. 2,4-dihydroxyhept-2-ene-1,7-dioic acid aldolase, EC 4.1.2.52
   2,4-Dihydroxyhept-2-enedioate => Pyruvate + Succinic semialdehyde  (cytosol)

5. Methylisocitrate lyase, EC 4.1.3.30
   Methylisocitrate <=> Pyruvate + Succinate  (cytosol)
   Genes: WP_067474470.1 or WP_067479405.1

6. 3-oxoacid CoA-transferase (Succinyl-CoA: 3-methylbutanoate)
   Succinyl-CoA + 3-Methylbutanoic acid <=> Succinate + Isovaleryl-CoA  (cytosol)

7. 4-methyl-2-oxopentaoate dehydrogenase (ferredoxin)
   4-Methyl-2-oxopentanoate + Coenzyme A + Ferredoxin (oxidized form 4:2) <=> CO2 + H+ + Isovaleryl-CoA + Ferredoxin (reduced form 4:2)  (cytosol)

8. 3-methyl-2-oxopentanoate dehydrogenase (ferredoxin)
   (S)-3-Methyl-2-oxopentanoate + Coenzyme A + Ferredoxin (oxidized form 4:2) <=> CO2 + H+ + 2-Methylbutanoyl-CoA + Ferredoxin (reduced form 4:2)  (cytosol)

9. Propanoyl-CoA: succinate CoA-transferase, EC 2.8.3.1
   Propanoyl-CoA + Succinate => Propionate (n-C3:0) + Succinyl-CoA  (cytosol)
   Genes: WP_067479038.1

10. Acetate-CoA ligase (ADP-forming), EC 6.2.1.13
   ATP + Coenzyme A + Propionate (n-C3:0) => ADP + Phosphate + Propanoyl-CoA  (cytosol)
   Genes: WP_067488513.1

11. 2-methylcitrate synthase, EC 2.3.3.5
   H2O + Oxaloacetate + Propanoyl-CoA => 2-Methylcitrate + Coenzyme A + H+  (cytosol)

12. 2-methylcitrate dehydratase, EC 4.2.1.79
   2-Methylcitrate => Cis-2-Methylaconitate + H2O  (cytosol)
   Genes: WP_067479403.1

13. 2-methylisocitrate dehydratase, EC 4.2.1.99
   Cis-2-Methylaconitate + H2O <=> Methylisocitrate  (cytosol)

14. Phosphate acetyltransferase, EC 2.3.1.8
   Phosphate + Propanoyl-CoA => Coenzyme A + Propanoyl phosphate  (cytosol)

15. Propionate kinase, EC 2.7.2.15
   ADP + Propanoyl phosphate <=> ATP + Propionate (n-C3:0)  (cytosol)
   Genes: WP_067472123.1

16. Methylmalonyl-CoA mutase
   Succinyl-CoA => (S)-Methylmalonyl-CoA  (cytosol)
   Genes: WP_067473148.1

17. Methylmalonyl-CoA epimerase, EC 5.1.99.1
   (R)-Methylmalonyl-CoA <=> (S)-Methylmalonyl-CoA  (cytosol)
   Genes: WP_067483156.1 or WP_067488320.1

18. Methylmalonyl-CoA mutase, EC 5.4.99.2
   Succinyl-CoA => (R)-Methylmalonyl-CoA  (cytosol)
   Genes: WP_067473148.1 or (WP_067471419.1 and WP_067471422.1)

19. 3-hydroxycinnamate hydroxylase, EC 1.14.13.127
   3-hydroxycinnamic acid + H+ + Nicotinamide adenine dinucleotide - reduced + O2 => 2,3-dihydroxicinnamic acid + H2O + Nicotinamide adenine dinucleotide  (cytosol)
   Genes: WP_067479101.1

20. 2,3-dihydroxycinnamate 1,2-dioxygenase, EC 1.13.11.16
   2,3-dihydroxicinnamic acid + O2 => H+ + 2-hydroxy-6-ketononatrienedioate  (cytosol)

21. 2-hydroxy-6-ketononotrienedioate hydrolase, EC 3.7.1.14
   H2O + 2-hydroxy-6-ketononatrienedioate => Fumarate + H+ + 2-Oxopent-4-enoate  (cytosol)
   Genes: WP_067482993.1

22. 2-oxopent-4-enoate hydratase, EC 4.2.1.80
   H2O + 2-Oxopent-4-enoate => 4-Hydroxy-2-oxopentanoate  (cytosol)
   Genes: WP_067482081.1 or WP_067482983.1 or WP_067484638.1

23. 4-hydroxy-2-oxopentanoate aldolase, EC 4.1.3.39
   4-Hydroxy-2-oxopentanoate => Acetaldehyde + Pyruvate  (cytosol)
   Genes: WP_067482988.1 or WP_067484626.1

24. Aldehyde dehydrogenase (acetaldehyde, NAD), EC 1.2.1.5
   Acetaldehyde + H2O + Nicotinamide adenine dinucleotide => Acetate + 2 H+ + Nicotinamide adenine dinucleotide - reduced  (cytosol)
   Genes: WP_067480577.1 or WP_067483261.1 or WP_067484465.1 or WP_067491865.1 or (WP_067480577.1 and WP_067484465.1)

25. Aldehyde dehydrogenase (acetaldehyde, NADP), EC 1.2.1.5
   Acetaldehyde + H2O + Nicotinamide adenine dinucleotide phosphate => Acetate + 2 H+ + Nicotinamide adenine dinucleotide phosphate - reduced  (cytosol)
   Genes: WP_067484465.1

26. 3-(3-hydroxy-phenyl)propionate hydroxylase, EC 1.14.13.127
   3-(3-hydroxy-phenyl)propionate + H+ + Nicotinamide adenine dinucleotide - reduced + O2 => 3-(2,3-Dihydroxyphenyl)propanoate + H2O + Nicotinamide adenine dinucleotide  (cytosol)
   Genes: WP_067479101.1

27. 2,3-dihydroxypheylpropionate 1,2-dioxygenase, EC 1.13.11.16
   3-(2,3-Dihydroxyphenyl)propanoate + O2 => H+ + 2-Hydroxy-6-oxonona-2,4-diene-1,9-dioate  (cytosol)

28. 2-hydroxy-6-ketonona-2,4-dienedioic acid hydrolase, EC 3.7.1.14
   H2O + 2-Hydroxy-6-oxonona-2,4-diene-1,9-dioate => H+ + 2-Oxopent-4-enoate + Succinate  (cytosol)
   Genes: WP_067482993.1

29. 5-dehydro-D-gluconate reductase, EC 1.1.1.69
   5-Dehydro-D-gluconate + H+ + Nicotinamide adenine dinucleotide phosphate - reduced <=> D-Gluconate + Nicotinamide adenine dinucleotide phosphate  (cytosol)
   Genes: WP_067472535.1 or WP_067474714.1

30. Gluconokinase, EC 2.7.1.12
   ATP + D-Gluconate => 6-Phospho-D-gluconate + ADP + H+  (cytosol)
   Genes: WP_067483186.1

31. Arbutin 6-phosphate glucohydrolase, EC 3.2.1.86
   Arbutin 6-phosphate + H2O => D-Glucose 6-phosphate + Hydroquinone  (cytosol)
   Genes: WP_067482544.1 or WP_067483236.1

32. Phosphoglucomutase, EC 5.4.2.5
   D-Glucose 1-phosphate <=> D-Glucose 6-phosphate  (cytosol)
   Genes: WP_067479797.1 or WP_067483368.1 or WP_083983764.1

33. Alpha,alpha-trehalose-phosphate synthase (UDP-forming), EC 2.4.1.15
   D-Glucose 6-phosphate + UDPglucose => H+ + Alpha,alpha'-Trehalose 6-phosphate + UDP  (cytosol)
   Genes: WP_083982991.1

34. Trehalose-6-phosphate hydrolase, EC 3.2.1.93
   H2O + Alpha,alpha'-Trehalose 6-phosphate => D-Glucose 6-phosphate + D-Glucose  (cytosol)
   Genes: WP_067481742.1

35. Xylose isomerase, EC 5.3.1.5
   D-Glucose <=> D-Fructose  (cytosol)
   Genes: WP_067482548.1

36. Hexokinase (D-fructose:ATP), EC 2.7.1.4
   ATP + D-Fructose => ADP + D-Fructose 6-phosphate + H+  (cytosol)
   Genes: WP_067478271.1 or WP_067479172.1 or WP_067483107.1

37. Mannose-6-phosphate isomerase, EC 5.3.1.8
   D-Mannose 6-phosphate <=> D-Fructose 6-phosphate  (cytosol)
   Genes: WP_067471506.1 or WP_067471897.1 or WP_067478736.1 or WP_067479165.1

38. Trehalose-phosphatase, EC 3.1.3.12
   H2O + Alpha,alpha'-Trehalose 6-phosphate => Phosphate + Trehalose  (cytosol)
   Genes: WP_067475806.1 and WP_067477924.1

39. Maltose trehalose isomerase, EC 5.4.99.16
   Trehalose <=> Maltose  (cytosol)
   Genes: WP_067471722.1 or WP_067481738.1

40. Amylomaltase (maltotriose), EC 2.4.1.25
   Maltose + Maltotriose => D-Glucose + Maltotetraose  (cytosol)
   Genes: WP_067477630.1

41. Amylomaltase (maltotetraose), EC 2.4.1.25
   Maltose + Maltotetraose => D-Glucose + Maltopentaose  (cytosol)
   Genes: WP_067477630.1

42. Amylomaltase (maltopentaose), EC 2.4.1.25
   Maltose + Maltopentaose => D-Glucose + Maltohexaose  (cytosol)
   Genes: WP_067477630.1

43. Amylomaltase (maltohexaose), EC 2.4.1.25
   Maltose + Maltohexaose => D-Glucose + Maltoheptaose  (cytosol)
   Genes: WP_067477630.1

44. Maltodextrin glucosidase (maltoheptaose), EC 3.2.1.20
   H2O + Maltoheptaose => D-Glucose + Maltohexaose  (cytosol)
   Genes: WP_067481742.1

45. Maltodextrin glucosidase (maltohexaose), EC 3.2.1.20
   H2O + Maltohexaose => D-Glucose + Maltopentaose  (cytosol)
   Genes: WP_067481742.1

46. Maltodextrin glucosidase (maltopentaose), EC 3.2.1.74
   H2O + Maltopentaose => D-Glucose + Maltotetraose  (cytosol)
   Genes: WP_067481742.1

47. Maltodextrin glucosidase (maltotetraose)
   H2O + Maltotetraose => D-Glucose + Maltotriose  (cytosol)
   Genes: WP_067481742.1

48. Maltodextrin glucosidase (maltotriose), EC 3.2.1.20
   H2O + Maltotriose => D-Glucose + Maltose  (cytosol)
   Genes: WP_067481742.1

49. Maltooligosyltrehalose synthase (maltotetraose)
   Maltotetraose => Maltosyltrehalose  (cytosol)

50. Maltooligosyltrehalose trehalohydrolase (maltosyltrehalose)
   H2O + Maltosyltrehalose => Maltose + Trehalose  (cytosol)
   Genes: WP_067491527.1

51. Maltooligosyltrehalose synthase (maltopentaose)
   Maltopentaose => Maltotriosyltrehalose  (cytosol)

52. Maltooligosyltrehalose trehalohydrolase (maltotriosyltrehalose)
   H2O + Maltotriosyltrehalose => Maltotriose + Trehalose  (cytosol)
   Genes: WP_067491527.1

53. Maltooligosyltrehalose synthase (maltohexaose)
   Maltohexaose => Maltotetraosyltrehalose  (cytosol)

54. Maltooligosyltrehalose trehalohydrolase (maltotetraosyltrehalose)
   H2O + Maltotetraosyltrehalose => Maltotetraose + Trehalose  (cytosol)
   Genes: WP_067491527.1

55. Maltooligosyltrehalose synthase (maltoheptaose)
   Maltoheptaose => Maltopentaosyltrehalose  (cytosol)

56. Maltooligosyltrehalose trehalohydrolase (maltopentaosyltrehalose)
   H2O + Maltopentaosyltrehalose => Maltopentaose + Trehalose  (cytosol)
   Genes: WP_067491527.1

57. N-acetylglucosamine-6-phosphate deacetylase, EC 3.5.1.25
   N-Acetyl-D-glucosamine 6-phosphate + H2O => Acetate + D-Glucosamine 6-phosphate  (cytosol)
   Genes: WP_067489179.1

58. Glucosamine-6-phosphate deaminase, EC 3.5.99.6
   D-Glucosamine 6-phosphate + H2O => D-Fructose 6-phosphate + Ammonium  (cytosol)
   Genes: WP_067489176.1

59. Alcohol dehydrogenase (methanol), EC 1.1.1.244
   Methanol + Nicotinamide adenine dinucleotide <=> Formaldehyde + H+ + Nicotinamide adenine dinucleotide - reduced  (cytosol)
   Genes: WP_067473162.1

60. Alcohol dehydrogenase (glycerol), EC 1.1.1.72
   D-Glyceraldehyde + H+ + Nicotinamide adenine dinucleotide - reduced <=> Glycerol + Nicotinamide adenine dinucleotide  (cytosol)
   Genes: WP_067482234.1

61. Glycerol kinase, EC 2.7.1.30
   ATP + Glycerol => ADP + Glycerol 3-phosphate + H+  (cytosol)
   Genes: WP_067471771.1

62. Glycerol-3-phosphatase, EC 3.1.3.21
   Glycerol 3-phosphate + H2O => Glycerol + Phosphate  (cytosol)
   Genes: WP_067478274.1

63. Alcohol dehydrogenase (butanol), EC 1.1.1, 1.1.1.-
   Nicotinamide adenine dinucleotide + Butanol <=> Butanal + H+ + Nicotinamide adenine dinucleotide - reduced  (cytosol)
   Genes: WP_067473162.1

64. Aldehyde dehydrogenase (butanal, NAD)
   Butanal + H2O + Nicotinamide adenine dinucleotide => Butyrate (n-C4:0) + 2 H+ + Nicotinamide adenine dinucleotide - reduced  (cytosol)
   Genes: WP_067491865.1

65. Acetyl-CoA:butyrate-CoA transferase, EC 2.8.3.8
   Acetyl-CoA + Butyrate (n-C4:0) => Acetate + Butanoyl-CoA  (cytosol)
   Genes: WP_067476472.1 and WP_083983360.1

66. Aldehyde dehydrogenase (phenylacetaldehyde, NAD), EC 1.2.1.5
   H2O + Nicotinamide adenine dinucleotide + Phenylacetaldehyde <=> 2 H+ + Nicotinamide adenine dinucleotide - reduced + Phenylacetic acid  (cytosol)
   Genes: WP_067488113.1

67. Phenylacetate-CoA ligase, EC 6.2.1.30
   ATP + Coenzyme A + Phenylacetic acid => AMP + Phenylacetyl-CoA + Diphosphate  (cytosol)
   Genes: WP_067491404.1

68. Ring 1,2-phenylacetyl-CoA epoxidase (NADPH)
   H+ + Nicotinamide adenine dinucleotide phosphate - reduced + O2 + Phenylacetyl-CoA => H2O + Nicotinamide adenine dinucleotide phosphate + Ring 1,2-epoxyphenylacetyl-CoA  (cytosol)

69. Ring 1,2-epoxyphenylacetyl-CoA isomerase (oxepin-CoA forming)
   Ring 1,2-epoxyphenylacetyl-CoA <=> 2-oxepin-2(3H)-ylideneacetyl-CoA  (cytosol)
   Genes: WP_067482784.1

70. Oxepin-CoA hydrolase/ 3-oxo-5,6-dehydrosuberyl-CoA semialdehyde dehydrogenase (NADP+)
   2-oxepin-2(3H)-ylideneacetyl-CoA + 2 H2O + Nicotinamide adenine dinucleotide phosphate => 3-oxo-5,6-dehydrosuberyl-CoA + 2 H+ + Nicotinamide adenine dinucleotide phosphate - reduced  (cytosol)
   Genes: WP_067476252.1

71. 3-oxo-5,6-dehydrosuberyl-CoA thiolase, EC 2.3.1.223
   3-oxo-5,6-dehydrosuberyl-CoA + Coenzyme A => 2,3-dehydroadipyl-CoA + Acetyl-CoA  (cytosol)
   Genes: WP_067482784.1 and WP_067484413.1

72. 2,3-dehydroadipyl-CoA hydratase, EC 4.2.1.17
   2,3-dehydroadipyl-CoA + H2O <=> (3S)-3-Hydroxyadipyl-CoA  (cytosol)
   Genes: WP_067486128.1 or WP_067487782.1

73. 3-hydroxyadipyl-CoA dehydrogenase (NAD+), EC 1.1.1.35
   (3S)-3-Hydroxyadipyl-CoA + Nicotinamide adenine dinucleotide <=> H+ + Nicotinamide adenine dinucleotide - reduced + 3-Oxoadipyl-CoA  (cytosol)
   Genes: WP_067486311.1

74. Acetyl-CoA:acetoacetyl-CoA transferase, EC 2.8.3.8
   Acetoacetate + Acetyl-CoA => Acetoacetyl-CoA + Acetate  (cytosol)
   Genes: WP_067476472.1 and WP_083983360.1

75. Acetyl-CoA:hexanoate-CoA transferase, EC 2.8.3.8
   Acetyl-CoA + Hexanoate (n-C6:0) => Acetate + Hexanoyl-CoA (n-C6:0CoA)  (cytosol)
   Genes: WP_067476472.1 and WP_083983360.1

76. Aldehyde dehydrogenase (propanal, NADP)
   H2O + Nicotinamide adenine dinucleotide phosphate + Propanal => 2 H+ + Nicotinamide adenine dinucleotide phosphate - reduced + Propionate (n-C3:0)  (cytosol)
   Genes: WP_067484465.1

77. Allantoate amidohydrolase, EC 3.5.3.9
   Allantoate + 2 H+ + 2 H2O => CO2 + 2 Ammonium + (-)-Ureidoglycolate  (cytosol)
   Genes: WP_067489557.1

78. L-fucose isomerase, EC 5.3.1.3
   D Arabinose <=> D-Ribulose  (cytosol)
   Genes: WP_067472496.1

79. Arginine deiminase, EC 3.5.3.6
   L-Arginine + H2O => L-Citrulline + Ammonium  (cytosol)
   Genes: WP_067473615.1 or WP_067485303.1 or WP_067487562.1 or WP_083983842.1

80. 6-phospho-beta-glucosidase
   H2O + 6pgg c => D-Glucose 6-phosphate + D-Glucose  (cytosol)
   Genes: WP_067482544.1 or WP_067483236.1

81. 3,5-cyclic-nucleotide phosphodiesterase
   H2O + Cyclic diguanosine monophosphate => H+ + 5-Phosphoguanylyl(3->5)guanosine  (cytosol)
   Genes: WP_067472129.1 or WP_067474022.1 or WP_067475369.1 or WP_067481547.1 or WP_067481563.1 or WP_067490297.1 or WP_067491065.1 or WP_083982181.1

82. Cytidine hydrolase, EC 3.2.2.8
   Cytidine + H2O => Cytosine + D-Ribose  (cytosol)
   Genes: WP_083983933.1

83. Ribokinase, EC 2.7.1.15
   ATP + D-Ribose => ADP + H+ + Alpha-D-Ribose 5-phosphate  (cytosol)
   Genes: WP_067480836.1 or WP_067483107.1

84. Dihydroxyacetone phosphotransferase, EC 2.7.1.121
   Dihydroxyacetone + Phosphoenolpyruvate => Dihydroxyacetone phosphate + Pyruvate  (cytosol)
   Genes: WP_067488541.1 and WP_067488543.1 and WP_067491472.1 and WP_067491474.1 and WP_067491500.1

85. Tagatose-bisphosphate aldolase, EC 4.1.2.40
   D-Tagatose 1,6-biphosphate <=> Dihydroxyacetone phosphate + Glyceraldehyde 3-phosphate  (cytosol)

86. Deoxyribokinase, EC 2.7.1.15
   ATP + Deoxyribose => 2-Deoxy-D-ribose 5-phosphate + ADP + H+  (cytosol)
   Genes: WP_067480836.1 or WP_067483107.1

87. Deoxyribose-phosphate aldolase, EC 4.1.2.4
   2-Deoxy-D-ribose 5-phosphate => Acetaldehyde + Glyceraldehyde 3-phosphate  (cytosol)
   Genes: WP_067491867.1

88. D(-)-tartrate dehydratase, EC 4.2.1.81
   D-tartrate => H2O + Oxaloacetate  (cytosol)
   Genes: WP_067476839.1

89. Formyl-CoA Transferase, EC 2.8.3.16
   Formyl-CoA + Oxalate <=> Formate + Oxalyl-CoA  (cytosol)
   Genes: WP_083982631.1

90. Fructose-1-phosphate kinase, EC 2.7.1.56
   ATP + D-Fructose 1-phosphate => ADP + D-Fructose 1,6-bisphosphate + H+  (cytosol)
   Genes: WP_067489182.1

91. A-galactosidase (melibiose), EC 3.2.1.22
   H2O + Melibiose => D-Galactose + D-Glucose  (cytosol)
   Genes: WP_067474717.1 or WP_067479012.1 or WP_067480011.1

92. Galactokinase, EC 2.7.1.6
   ATP + D-Galactose <=> ADP + Alpha-D-Galactose 1-phosphate + H+  (cytosol)
   Genes: WP_067479258.1 or WP_067489416.1

93. Galactitol-1-phosphate dehydrogenase, EC 1.1.1.251, 1.1.1.
   Galactitol 1-phosphate + Nicotinamide adenine dinucleotide <=> H+ + Nicotinamide adenine dinucleotide - reduced + D-Tagatose 6-phosphate  (cytosol)
   Genes: WP_083982251.1

94. Phosphofructokinase, EC 2.7.1.56
   ATP + D-Tagatose 6-phosphate => ADP + H+ + D-Tagatose 1,6-biphosphate  (cytosol)
   Genes: WP_067489182.1

95. Hydroxypyruvate isomerase, EC 5.3.1.22
   Hydroxypyruvate <=> 2-Hydroxy-3-oxopropanoate  (cytosol)
   Genes: WP_067491327.1

96. Tartronate semialdehyde reductase, EC 1.1.1.60
   2-Hydroxy-3-oxopropanoate + H+ + Nicotinamide adenine dinucleotide - reduced <=> (R)-Glycerate + Nicotinamide adenine dinucleotide  (cytosol)
   Genes: WP_067491329.1

97. Ketoinositol reductase
   Myo-Inositol + Nicotinamide adenine dinucleotide phosphate <=> H+ + Nicotinamide adenine dinucleotide phosphate - reduced + 2-Inosose  (cytosol)
   Genes: WP_067488804.1

98. B-galactosidase, EC 3.2.1.23
   H2O + Lactose => D-Galactose + D-Glucose  (cytosol)
   Genes: WP_067482656.1

99. B-galactosidase, EC 3.2.1.23
   H2O + Lactose => D-Galactose + D-Glucose  (periplasm)
   Genes: WP_067482656.1

100. Lactaldehyde dehydrogenase, EC 1.2.1.22
   H2O + L-Lactaldehyde + Nicotinamide adenine dinucleotide => 2 H+ + L-Lactate + Nicotinamide adenine dinucleotide - reduced  (cytosol)
   Genes: WP_067482234.1 or WP_067483119.1 or WP_067484465.1 or WP_067491865.1

101. Phosphoglycolate phosphatase, EC 3.1.3.18
   2-Phosphoglycolate + H2O => Glycolate + Phosphate  (cytosol)
   Genes: WP_067471565.1 or WP_067478657.1 or WP_067479797.1 or WP_067485633.1

102. Glycolate oxidase
   Glycolate + Ubiquinone-8 => Glyoxylate + Ubiquinol-8  (cytosol)
   Genes: WP_067474661.1

103. Glycolate oxidase
   Glycolate + Menaquinone 8 => Glyoxylate + Menaquinol 8  (cytosol)
   Genes: WP_067474661.1

104. Glycolate oxidase
   2-Demethylmenaquinone 8 + Glycolate => 2-Demethylmenaquinol 8 + Glyoxylate  (cytosol)
   Genes: WP_067474661.1

105. Phosphomannomutase, EC 5.4.2.8
   D-Mannose 1-phosphate <=> D-Mannose 6-phosphate  (cytosol)
   Genes: WP_067471897.1 or WP_067486814.1 or WP_067487079.1 or WP_067490923.1

106. Mannose 6-phosphate phosphatase
   H2O + D-Mannose 6-phosphate => D-Mannose + Phosphate  (cytosol)
   Genes: WP_067485924.1

107. Hexokinase (D-mannose:ATP), EC 2.7.1.7
   ATP + D-Mannose => ADP + H+ + D-Mannose 6-phosphate  (cytosol)
   Genes: WP_067479172.1

108. Sucrose hydrolyzing enzyme, EC 3.2.1.48
   H2O + Sucrose => D-Fructose + D-Glucose  (cytosol)
   Genes: WP_067481742.1

109. Taurine dioxygenase, EC 1.14.11.17
   2-Oxoglutarate + O2 + Taurine => Aminoacetaldehyde + CO2 + H+ + Sulfite + Succinate  (cytosol)
   Genes: WP_083983975.1

110. UDPglucose 4-epimerase, EC 5.1.3.2
   UDPglucose <=> UDPgalactose  (cytosol)
   Genes: WP_067476108.1 or WP_067480998.1 or WP_067489419.1 or WP_067490210.1 or WP_067490300.1 or WP_067491063.1 or WP_067491246.1

111. Uridine hydrolase, EC 3.2.2.3
   H2O + Uridine => D-Ribose + Uracil  (cytosol)
   Genes: WP_083983933.1

112. Xylose isomerase, EC 5.3.1.5
   D-Xylose <=> D-Xylulose  (cytosol)
   Genes: WP_067482548.1

113. Xylulokinase, EC 2.7.1.17
   ATP + D-Xylulose => ADP + H+ + D-Xylulose 5-phosphate  (cytosol)
   Genes: WP_083983300.1

114. L-ribulose-phosphate 4-epimerase, EC 5.1.3.4
   L-Ribulose 5-phosphate <=> D-Xylulose 5-phosphate  (cytosol)
   Genes: WP_067479102.1 or WP_067491270.1

115. L-xylulokinase, EC 2.7.1.53
   ATP + L-Xylulose => ADP + H+ + L-Xylulose 5-phosphate  (cytosol)

116. L-xylulose 5-phosphate 3-epimerase, EC 5.1.3.22
   L-Xylulose 5-phosphate => L-Ribulose 5-phosphate  (cytosol)
   Genes: WP_067479102.1

117. Gamma-glutamyl-gamma aminobutyric acid dehydrogenase, EC 1.2.1.-
   Gamma-glutamyl-gamma-butyraldehyde + H2O + Nicotinamide adenine dinucleotide phosphate <=> Gamma-glutamyl-gamma aminobutyric acid + 2 H+ + Nicotinamide adenine dinucleotide phosphate - reduced  (cytosol)
   Genes: WP_067484465.1

118. Gamma-glutamyl-gamma-aminobutyric acid hydrolase, EC 3.5.1.94
   Gamma-glutamyl-gamma aminobutyric acid + H2O => 4-Aminobutanoate + L-Glutamate  (cytosol)

119. Gamma glutamyl putrescine synthase, EC 6.3.1.11
   ATP + L-Glutamate + Putrescine => ADP + Gamma-glutamyl-putrescine + H+ + Phosphate  (cytosol)

120. Gamma glutamyl putrescine oxidase
   Gamma-glutamyl-putrescine + H2O + O2 => Gamma-glutamyl-gamma-butyraldehyde + Hydrogen peroxide + Ammonium  (cytosol)
   Genes: WP_067482315.1

Genes: WP_067471767.1, WP_067475334.1, WP_067482983.1, WP_067479101.1, WP_067472535.1, WP_067474714.1, WP_067482544.1, WP_067483236.1, WP_067476472.1, WP_083983360.1, WP_067488513.1, WP_067489179.1, WP_067473162.1, WP_067482234.1, WP_067488113.1, WP_067480577.1, WP_067483261.1, WP_067484465.1, WP_067491865.1, WP_067489557.1, WP_067477630.1, WP_067472496.1, WP_067473615.1, WP_067485303.1, WP_067487562.1, WP_083983842.1, WP_067472129.1, WP_067474022.1, WP_067475369.1, WP_067481547.1, WP_067481563.1, WP_067490297.1, WP_067491065.1, WP_083982181.1, WP_083983933.1, WP_067486128.1, WP_067487782.1, WP_067488541.1, WP_067488543.1, WP_067491472.1, WP_067491474.1, WP_067491500.1, WP_067480836.1, WP_067483107.1, WP_067491867.1, WP_067476839.1, WP_083982631.1, WP_067489182.1, WP_067478274.1, WP_067489176.1, WP_067479258.1, WP_067489416.1, WP_067474717.1, WP_067479012.1, WP_067480011.1, WP_067482315.1, WP_083982251.1, WP_067474661.1, WP_067471771.1, WP_067483186.1, WP_067486311.1, WP_067479172.1, WP_067478271.1, WP_067482993.1, WP_067482988.1, WP_067484626.1, WP_067491327.1, WP_067488804.1, WP_067482656.1, WP_067483119.1, WP_067471506.1, WP_067471897.1, WP_067478736.1, WP_067479165.1, WP_067479403.1, WP_067474470.1, WP_067479405.1, WP_067481742.1, WP_067483156.1, WP_067488320.1, WP_067473148.1, WP_067471419.1, WP_067471422.1, WP_067485924.1, WP_067491527.1, WP_067471722.1, WP_067481738.1, WP_067482081.1, WP_067484638.1, WP_067476252.1, WP_067482784.1, WP_067484413.1, WP_067491404.1, WP_067471565.1, WP_067478657.1, WP_067479797.1, WP_067485633.1, WP_067483368.1, WP_083983764.1, WP_067486814.1, WP_067487079.1, WP_067490923.1, WP_067472123.1, WP_067479038.1, WP_067479102.1, WP_067491270.1, WP_083983975.1, WP_067475806.1, WP_067477924.1, WP_083982991.1, WP_067491329.1, WP_067476108.1, WP_067480998.1, WP_067489419.1, WP_067490210.1, WP_067490300.1, WP_067491063.1, WP_067491246.1, WP_067482548.1, WP_083983300.1